Protein modification > glycosylation > N-linked glycosylation > complex N-glycan maturation
Triticum aestivum, MapMan bin assignment (PLAZA 5.0)

Identifier: 18.1.1.6
Parent bin: Protein modification > glycosylation > N-linked glycosylation
Child terms with annotated genes: Protein modification > glycosylation > N-linked glycosylation > complex N-glycan maturation > class-I glucosidase I (4); Protein modification > glycosylation > N-linked glycosylation > complex N-glycan maturation > alpha-1,4-fucosyltransferase (3); Protein modification > glycosylation > N-linked glycosylation > complex N-glycan maturation > class-II glucosidase II heterodimer (6); Protein modification > glycosylation > N-linked glycosylation > complex N-glycan maturation > class-I alpha-mannosidase I (3); Protein modification > glycosylation > N-linked glycosylation > complex N-glycan maturation > class-II alpha-mannosidase II (3); Protein modification > glycosylation > N-linked glycosylation > complex N-glycan maturation > N-acetylglucosamine transferase (GnT-I) (6); Protein modification > glycosylation > N-linked glycosylation > complex N-glycan maturation > N-acetylglucosaminyltransferase (GnT-II) (3); Protein modification > glycosylation > N-linked glycosylation > complex N-glycan maturation > beta-1,2-xylosyltransferase (3); Protein modification > glycosylation > N-linked glycosylation > complex N-glycan maturation > alpha-1,3-fucosyltransferase (3); Protein modification > glycosylation > N-linked glycosylation > complex N-glycan maturation > beta-1,3-galactosyltransferase (6)

Protein modification > glycosylation > N-linked glycosylation > complex N-glycan maturation > class-I glucosidase I (4):
- LOC123063379 (alpha-glucosidase 2)
- LOC123080307 (mannosyl-oligosaccharide glucosidase GCS1)
- TraesCS3A03G0997700
- TraesCS3B03G1147900

Protein modification > glycosylation > N-linked glycosylation > complex N-glycan maturation > alpha-1,4-fucosyltransferase (3):
LOC123102927 LOC123111028 LOC123120087

Protein modification > glycosylation > N-linked glycosylation > complex N-glycan maturation > class-II glucosidase II heterodimer (6):
- LOC123061109 (glucosidase 2 subunit beta)
- LOC123069696 (glucosidase 2 subunit beta)
- LOC123078181 (glucosidase 2 subunit beta)
- LOC123085163 (probable glucan 1,3-alpha-glucosidase)
- LOC123092957 (probable glucan 1,3-alpha-glucosidase)
- LOC123098239 (probable glucan 1,3-alpha-glucosidase)

Protein modification > glycosylation > N-linked glycosylation > complex N-glycan maturation > class-I alpha-mannosidase I (3):
LOC123046524, LOC123054381, LOC123190260

Protein modification > glycosylation > N-linked glycosylation > complex N-glycan maturation > class-II alpha-mannosidase II (3):
- LOC123149332 (alpha-mannosidase 2)
- LOC123156793 (alpha-mannosidase 2)
- LOC123165270 (alpha-mannosidase 2)

Protein modification > glycosylation > N-linked glycosylation > complex N-glycan maturation > N-acetylglucosamine transferase (GnT-I) (6):
LOC123080684, LOC123129239, LOC123146386, LOC123140150, LOC123063454, LOC123072464

Protein modification > glycosylation > N-linked glycosylation > complex N-glycan maturation > N-acetylglucosaminyltransferase (GnT-II) (3):
LOC123128794 LOC123139160 LOC123145934

Protein modification > glycosylation > N-linked glycosylation > complex N-glycan maturation > beta-1,2-xylosyltransferase (3):
LOC123151121 LOC123156485 LOC123164878

Protein modification > glycosylation > N-linked glycosylation > complex N-glycan maturation > alpha-1,3-fucosyltransferase (3):
- LOC123154940 (putative fucosyltransferase-like protein)
- LOC123156180 (putative fucosyltransferase-like protein)
- LOC543033 (putative fucosyltransferase-like protein)

Protein modification > glycosylation > N-linked glycosylation > complex N-glycan maturation > beta-1,3-galactosyltransferase (6):
- LOC123137559 (beta-1,3-galactosyltransferase GALT1-like)
- LOC123141554 (beta-1,3-galactosyltransferase GALT1-like)
- LOC123130721 (beta-1,3-galactosyltransferase GALT1)
- LOC123150071 (beta-1,3-galactosyltransferase GALT1)
- LOC123127807 (beta-1,3-galactosyltransferase GALT1-like)
- LOC123166171 (beta-1,3-galactosyltransferase GALT1)
